# Nitrogen metabolism - Leptolyngbya boryana
KEGG pathway lbo00910
Organism: Leptolyngbya boryana (Prokaryotes > Bacteria > Cyanobacteriota > Leptolyngbya)
The steps and any description are KEGG's general ones. This genome's genes are matched to them by orthology.
Class: Metabolism > Energy metabolism

The biological process of the nitrogen cycle is a complex interplay among different microorganisms catalyzing different reactions, where nitrogen is found in various oxidation states ranging from +5 in nitrate to -3 in ammonia. The core nitrogen cycle involves four reduction pathways and two oxidation pathways. Nitrogen fixation is the process of reducing atmospheric molecular nitrogen to ammonia, a biologically useful reduced form incorporated into amino acids and other vital compounds. The ability of fixing atmospheric nitrogen by the nitrogenase enzyme complex is present in restricted prokaryotes (diazotrophs). The other reduction pathways are assimilatory nitrate reduction and dissimilatory nitrate reduction both for conversion to ammonia, and denitrification. Denitrification is a respiration in which nitrate or nitrite is reduced as a terminal electron acceptor under low oxygen or anoxic conditions, producing gaseous nitrogen compounds (N2, NO and N2O) to the atmosphere. The two oxidation pathways are nitrification and anaerobic ammonium oxidation (anammox). Nitrification is the oxidation of ammonia (NH3) with oxygen into nitrite followed by the oxidation of nitrite into nitrate. The first step is performed by ammonia-oxidizing microorganisms (e.g., Nitrosomonas and Nitrosococcus) and the second step by nitrite-oxidizing microorganisms (e.g., Nitrobacter). Anammox is a biochemical process of oxidizing ammonium (NH4+) into dinitrogen gas (N2) using nitrite as an electron acceptor. It occurs in the anammoxosome, a membrane bound compartment inside the cytoplasm, of anammox bacteria (e.g., Planctomycetes).

## Reactions
- Formamide => Ammonia + Formate. Formamide + H2O <=> Formate + Ammonia (R00524, EC 3.5.1.49). Catalysed by formamidase: LBWT_57920.

## Other genes on the map
- LBWT_14110: nitrate ABC transporter substrate-binding protein [K15576]
- LBWT_24140: ABC transporter substrate-binding protein [K15576]
- LBWT_14100: nitrate ABC transporter, inner membrane subunit [K15577]
- LBWT_24150: nitrate/nitrite ABC transporter permease [K15577]
- LBWT_31900: nitrate ABC transporter, inner membrane subunit [K15577]
- LBWT_14090: nitrate ABC transporter, ATPase subunits

## Modules complete in this genome
- Assimilatory nitrate reduction, nitrate => ammonia (M00531)
- Nitrogen fixation, nitrogen => ammonia (M00175)
